# Protein modification > glycosylation > C-linked glycosylation > C-glucosyltransferase (CGT)

Organism: Cucumis sativus L.
Source: MapMan bin assignment (PLAZA 5.0)

Genes assigned to this bin (1):
- CsaV3_5G033150

Identifier: 18.1.3.1
Parent bin: Protein modification > glycosylation > C-linked glycosylation
